One subsystem of 2490855.3 (emmamglass/ProbioticsAndWomensHealth), a genome-scale metabolic model of Lachnoanaerobaculum gingivalis: 18 reactions and 28 genes.
The model file names no subsystems; reactions are grouped by the subsystem or pathway that their identifiers have in BiGG, VMH, KEGG or MetaCyc, so a group may be only a fragment of its pathway.
The model names genes by KEGG entries, such as cmi:CMM_1124. These are probably homologs, not this organism's own genes.

1. D-Arabino-Hex-3-Ulose-6-Phosphate Isomerase, EC 5.3.1.27
   D-arabino-6-Phospho-hex-3-ulose <=> 6-O-phosphonato-beta-D-fructofuranose  (cytosol)
   Genes: cmi:CMM_1124

2. D-Fructose 6-phosphate:D-glyceraldehyde-3-phosphate glycolaldehyde transferase, EC 2.2.1.1
   D-Xylulose5-phosphate + D-Erythrose4-phosphate <=> Glyceraldehyde3-phosphate + 6-O-phosphonato-beta-D-fructofuranose  (cytosol)
   Genes: lua:D4A81_07695

3. 2-Dehydro-3-Deoxy-D-Gluconate-6-Phosphate D-Glyceraldehyde-3-Phosphate-Lyase, EC 4.1.2.-, 4.1.2.14
   2-Keto-3-deoxy-6-phosphogluconate <=> Pyruvate + Glyceraldehyde3-phosphate  (cytosol)
   Genes: lua:D4A81_10770

4. 2-Deoxy-D-Ribose-5-Phosphate Acetaldehyde-Lyase (D-Glyceraldehyde-3-Phosphate-Forming), EC 4.1.2.4
   deoxyribose-5-phosphate <=> Acetaldehyde + Glyceraldehyde3-phosphate  (cytosol)
   Genes: lua:D4A81_07620

5. Transketolase, EC 2.2.1.1
   D-Xylulose5-phosphate + alpha-D-Ribose 5-phosphate <=> Glyceraldehyde3-phosphate + Sedoheptulose7-phosphate  (cytosol)
   Genes: lua:D4A81_07695

6. Transaldolase, EC 2.2.1.2
   Glyceraldehyde3-phosphate + Sedoheptulose7-phosphate <=> D-fructose-6-phosphate + D-Erythrose4-phosphate  (cytosol)
   Genes: lua:D4A81_07705

7. D-Glucono-1,5-lactone lactonohydrolase, EC 3.1.1.17
   Gluconolactone + H2O <=> GLCN + H+  (cytosol)
   Genes: psl:Psta_4204

8. ATP:2-dehydro-3-deoxy-D-gluconate 6-phosphotransferase, EC 2.7.1.45
   ATP + 2-keto-3-deoxygluconate <=> 2-Dehydro-3-deoxy-D-galactonate 6-phosphate + ADP + H+  (cytosol)
   Genes: lua:D4A81_07790 or lua:D4A81_10765

9. Ribokinase, EC 2.7.1.15
   D-Ribose + ATP <=> ADP + H+ + ribose-5-phosphate  (cytosol)
   Genes: mez:Mtc_2108 or mbj:KQ51_01759 or lua:D4A81_01020 or bhan:CGC63_08845 or pvl:AOB99_08105

10. 5-phosphoribose isomerase, EC 5.3.1.6
   ribose-5-phosphate <=> D-Ribulose5-phosphate  (cytosol)
   Genes: pcay:FRD00_24375 or bpro:PMF13cell1_01508 or lua:D4A81_02020

11. Phosphogluconate Dehydrogenase (Decarboxylating), EC 1.1.1.351, 1.1.1.44
   6-Phospho-D-gluconate + NADP <=> D-Ribulose5-phosphate + NADPH + CO2  (cytosol)
   Genes: mkr:MKOR_00050 or aper:A0U91_10275

12. Erythrose-4-Phosphate Epimerase, EC 5.1.3.1
   D-Ribulose5-phosphate <=> D-Xylulose5-phosphate  (cytosol)
   Genes: lua:D4A81_03855

13. 5-phosphoribose pyrophosphorylase, EC 2.7.6.1
   ATP + ribose-5-phosphate <=> AMP + H+ + PRPP  (cytosol)
   Genes: lua:D4A81_07425 or lua:D4A81_03110

14. Phosphoglucomutase, EC 5.4.2.2, 5.4.2.7
   Ribose 1-phosphate <=> alpha-D-Ribose 5-phosphate  (cytosol)
   Genes: lua:D4A81_07610 or lua:D4A81_04015 or sll:SLITO_v1c08020

15. 2-Deoxy-D-ribose 1-phosphate 1,5-phosphomutase, EC 5.4.2.7
   deoxyribose-1-phosphate <=> deoxyribose-5-phosphate  (cytosol)
   Genes: lua:D4A81_07610

16. Deoxyribokinase, EC 2.7.1.15
   deoxyribose-5-phosphate + ADP + H+ <=> Thyminose + ATP  (cytosol)
   Genes: mez:Mtc_2108 or mbj:KQ51_01759 or lua:D4A81_01020 or bhan:CGC63_08845 or pvl:AOB99_08105

17. ATP:(R)-glycerate 2-phosphotransferase, EC 2.7.1.-, 2.7.1.165, 2.7.1.31
   ATP + Glycerate <=> ADP + H+ + 2-Phospho-D-glycerate  (cytosol)
   Genes: caer:CSV91_07250 or lua:D4A81_04435

18. 6-Phosphogluconolactonase, EC 3.1.1.31
   6-phospho-D-glucono-1-5-lactone + H2O <=> H+ + 6-Phospho-D-gluconate  (cytosol)
   Genes: lua:D4A81_02885 or scc:Spico_0154

Genes: cmi:CMM_1124, mkr:MKOR_00050, aper:A0U91_10275, psl:Psta_4204, pcay:FRD00_24375, bpro:PMF13cell1_01508, lua:D4A81_02020, lua:D4A81_07790, lua:D4A81_10765, lua:D4A81_10770, mez:Mtc_2108, mbj:KQ51_01759, lua:D4A81_01020, bhan:CGC63_08845, pvl:AOB99_08105, lua:D4A81_07425, lua:D4A81_03110, lua:D4A81_07620, lua:D4A81_07610, lua:D4A81_04015, sll:SLITO_v1c08020, caer:CSV91_07250, lua:D4A81_04435, lua:D4A81_03855, lua:D4A81_07695, lua:D4A81_07705, lua:D4A81_02885, scc:Spico_0154

Subsystem: Pentose phosphate pathway